Clusters of the STRING functional association network
Organism: Mammaliicoccus sciuri

Neutral amino acid transport, and Response to starvation: ARB39643.1, ARB40175.1, ARB40179.1, putP, ARB40801.1
Mixed, incl. Resolvase, N terminal domain, and Permease family: ARB39622.1, ARB39626.1, ARB39627.1, ARB39831.1, ARB39832.1, B5728_10200, ARB40985.1
Mixed, incl. D-amino acid metabolic process, and Bacterial SH3 domain homologues: dtd, ARB40552.1, hisS, aspS, ARB40555.1
Mixed, incl. Histidine catabolic process, and L-glutamate import: B5728_00110, ARB39451.1, gltS, hutP, hutH, ARB39660.1, hutU, hutI, serS, ARB39664.1, ARB41517.1, ARB39665.1, ARB39731.1, B5728_02390, ARB39790.1, B5728_11145
Histidine metabolism, and Positive regulation of gene expression: hutP, hutH, ARB39660.1, hutU, hutI
Mixed, incl. L-glutamate import, and Deacetylase activity: B5728_00110, ARB39451.1, B5728_02390, ARB39790.1, B5728_11145
Mixed, incl. N-acyltransferase activity, and NUDIX domain: ARB39468.1, ARB39469.1, ARB39487.1, B5728_01010, B5728_01330, ARB39630.1, ARB39631.1, ARB39632.1, ARB39633.1, ARB39676.1, ARB39677.1, ARB41524.1, ARB39782.1, B5728_03400, ARB40033.1, ARB40065.1, ARB40356.1, yfkAB, B5728_07105, ARB40620.1, ARB40782.1, ARB40784.1, B5728_09085, ARB40889.1, ARB40951.1, ARB41581.1, ARB41017.1, ARB41018.1, ARB41019.1, ARB41020.1, ARB41143.1, B5728_11225, ARB41149.1, ARB41262.1, ARB41265.1, ARB41588.1, ARB41266.1, ARB41267.1, ARB41269.1, ARB41270.1, ARB41271.1, B5728_12015, ARB41274.1, ARB41275.1, ARB41276.1, ARB41277.1, ARB41278.1, ARB41282.1, ARB41293.1, B5728_12935, ARB41420.1
Mixed, incl. Acetyltransferase (GNAT) domain, and NUDIX domain: ARB39468.1, ARB39469.1, ARB39487.1, B5728_01010, B5728_01330, ARB39630.1, ARB39631.1, ARB39632.1, ARB39633.1, ARB39676.1, ARB39677.1, ARB41524.1, ARB39782.1, B5728_03400, ARB40033.1, ARB40065.1, ARB40356.1, yfkAB, B5728_07105, ARB40620.1, ARB40782.1, ARB40784.1, B5728_09085, ARB40889.1, ARB40951.1, ARB41143.1, B5728_11225, ARB41149.1, ARB41262.1, ARB41265.1, ARB41588.1, ARB41266.1, ARB41267.1, ARB41269.1, ARB41270.1, ARB41271.1, B5728_12015, ARB41274.1, ARB41275.1, ARB41276.1, ARB41277.1, ARB41278.1, ARB41282.1, ARB41293.1
Mixed, incl. Acetyltransferase (GNAT) domain, and NUDIX domain: ARB39468.1, ARB39469.1, ARB39487.1, B5728_01010, B5728_01330, ARB39630.1, ARB39631.1, ARB39632.1, ARB39633.1, ARB39676.1, ARB39677.1, ARB41524.1, B5728_03400, ARB40033.1, ARB40065.1, ARB40356.1, yfkAB, B5728_07105, ARB40620.1, ARB40782.1, ARB40784.1, B5728_09085, ARB40951.1, ARB41143.1, ARB41262.1, ARB41265.1, ARB41588.1, ARB41266.1, ARB41267.1, ARB41269.1, ARB41270.1, ARB41271.1, ARB41282.1, ARB41293.1
Mixed, incl. Acetyltransferase (GNAT) domain, and NUDIX domain: ARB39468.1, ARB39469.1, ARB39487.1, B5728_01010, ARB39676.1, ARB39677.1, ARB41524.1, B5728_03400, ARB40033.1, ARB40065.1, ARB40356.1, yfkAB, B5728_07105, ARB40620.1, ARB40782.1, ARB40784.1, B5728_09085, ARB40951.1, ARB41143.1, ARB41262.1, ARB41267.1, ARB41269.1, ARB41270.1, ARB41271.1, ARB41282.1, ARB41293.1
Mostly uncharacterized, incl. Cardiolipin metabolic process, and Protein of unknown function (DUF1450): ARB39487.1, ARB39676.1, ARB39677.1, ARB40033.1, ARB40356.1, yfkAB, B5728_07105, ARB40620.1, ARB40784.1, B5728_09085, ARB40951.1, ARB41262.1, ARB41293.1
OsmC-like protein, and Response of Mtb to phagocytosis: ARB39676.1, ARB39677.1, B5728_07105, ARB40784.1, ARB41293.1
Mixed, incl. Cardiolipin metabolic process, and Protein of unknown function (DUF1450): ARB39487.1, ARB40033.1, ARB40356.1, yfkAB, ARB40620.1, B5728_09085
Mixed, incl. Acetyltransferase (GNAT) domain, and NUDIX domain: B5728_01010, ARB41524.1, B5728_03400, ARB40065.1, ARB40782.1, ARB41143.1, ARB41267.1, ARB41269.1, ARB41270.1, ARB41271.1
Acetyltransferase (GNAT) domain, and GrpB protein: ARB40782.1, ARB41267.1, ARB41269.1, ARB41270.1, ARB41271.1
Mixed, incl. Membrane-bounded organelle, and Isomerase: B5728_01330, ARB39630.1, ARB39631.1, ARB39632.1, ARB39633.1
Mixed, incl. Adenylyltransferase complex, and Sodium Bile acid symporter family: ARB41274.1, ARB41275.1, ARB41276.1, ARB41277.1, ARB41278.1
Mixed, incl. GrpB protein, and DDE transposase sub-family: ARB41581.1, ARB41017.1, ARB41018.1, ARB41019.1, ARB41020.1
Mixed, incl. ATPases associated with a variety of cellular activities, and ABC-2 family transporter protein: B5728_00050, ARB39442.1, ARB39443.1, ARB39444.1, ARB39445.1, ARB39471.1, ARB39472.1, ARB39652.1, ARB39653.1, B5728_04170, ARB40053.1, B5728_04395, ARB40085.1, ARB40086.1, ARB40194.1, B5728_05665, ARB40283.1, ARB40284.1, ARB40285.1, B5728_05690, ARB40287.1, B5728_09505, ARB40876.1, B5728_11265, ARB41155.1, prfC, ARB41158.1, ARB41159.1, ARB41482.1, ARB41483.1, ARB41484.1, ARB41485.1, ARB41486.1, ARB41487.1, ARB41488.1
Mixed, incl. ABC-2 family transporter protein, and Helix_turn_helix gluconate operon transcriptional repressor: ARB39471.1, ARB39472.1, ARB40194.1, B5728_05665, ARB40283.1, ARB40284.1, ARB40285.1, B5728_05690, ARB40287.1, B5728_09505, ARB40876.1, ARB41482.1, ARB41483.1, ARB41484.1, ARB41485.1, ARB41486.1, ARB41487.1, ARB41488.1
Mostly uncharacterized, incl. Putative esterase, and Phosphotransferase enzyme family: ARB39471.1, ARB39472.1, ARB40194.1, B5728_09505, ARB40876.1, ARB41482.1, ARB41483.1, ARB41484.1, ARB41485.1, ARB41486.1, ARB41487.1, ARB41488.1
Mixed, incl. Putative esterase, and Phosphotransferase enzyme family: ARB41482.1, ARB41483.1, ARB41484.1, ARB41485.1, ARB41486.1, ARB41487.1, ARB41488.1
Mixed, incl. Bacterial transcription activator, effector binding domain, and GrpB protein: ARB39471.1, ARB39472.1, ARB40194.1, B5728_09505, ARB40876.1
Mixed, incl. ABC-2 family transporter protein, and Helix_turn_helix gluconate operon transcriptional repressor: B5728_05665, ARB40283.1, ARB40284.1, ARB40285.1, B5728_05690, ARB40287.1
Mixed, incl. ABC-2 family transporter protein, and MFS transporter superfamily: B5728_00050, ARB39442.1, ARB39443.1, ARB39444.1, ARB39445.1, B5728_04170, ARB40053.1, B5728_04395, ARB40085.1, ARB40086.1, B5728_11265, ARB41155.1, prfC, ARB41158.1, ARB41159.1
Mixed, incl. MFS transporter superfamily, and Trypsin-like peptidase domain: B5728_00050, ARB39442.1, ARB39443.1, ARB39444.1, ARB39445.1, B5728_11265, ARB41155.1, prfC, ARB41158.1, ARB41159.1
Mixed, incl. MFS transporter superfamily, and Trypsin-like peptidase domain: B5728_11265, ARB41155.1, prfC, ARB41158.1, ARB41159.1
Mixed, incl. Antibiotic biosynthetic process, and Bacterial regulatory proteins, tetR family: B5728_00050, ARB39442.1, ARB39443.1, ARB39444.1, ARB39445.1
Mixed, incl. Nitroreductase family, and ABC-2 family transporter protein: B5728_04170, ARB40053.1, B5728_04395, ARB40085.1, ARB40086.1
Mixed, incl. RF-1 domain, and Protein alkylation: prfA, prmC, ARB40218.1, ARB40219.1, B5728_05245
Mixed, incl. Thiolase, N-terminal domain, and Acyltransferase family: ARB41583.1, ARB41128.1, ARB41129.1, ARB41130.1, ARB41131.1
Mixed, incl. Periplasmic binding protein, and FecCD transport family: ARB39470.1, B5728_00285, ARB39478.1, B5728_00300, ARB39480.1, argS, ARB39482.1, ARB39483.1, ARB39484.1, B5728_00340, ARB39492.1, ARB39700.1, ARB39701.1, ARB39791.1, ARB39792.1, B5728_02780, ARB39849.1, fecD, ARB39855.1, ARB39856.1, ARB39973.1, ARB39974.1, ARB40089.1, B5728_10685, ARB41062.1, ARB41063.1, ARB41064.1, ARB41065.1, potA, B5728_10830, B5728_12515, ARB41359.1, ARB41360.1, ARB41361.1, ARB41439.1, ARB41440.1, ARB41593.1, ARB41441.1, ARB41442.1, ARB41456.1, ARB41457.1, ARB41458.1, ARB41459.1
Mixed, incl. Periplasmic binding protein, and FecCD transport family: ARB39470.1, B5728_00285, ARB39478.1, B5728_00300, ARB39480.1, argS, ARB39482.1, ARB39483.1, ARB39484.1, B5728_00340, ARB39492.1, ARB39700.1, ARB39701.1, ARB39791.1, ARB39792.1, B5728_02780, ARB39849.1, fecD, ARB39855.1, ARB39973.1, ARB39974.1, ARB40089.1, B5728_12515, ARB41359.1, ARB41360.1, ARB41361.1, ARB41439.1, ARB41440.1, ARB41593.1, ARB41441.1, ARB41442.1, ARB41456.1, ARB41457.1, ARB41458.1, ARB41459.1
Mixed, incl. Periplasmic binding protein, and FecCD transport family: ARB39470.1, B5728_00285, ARB39478.1, B5728_00300, ARB39480.1, argS, ARB39482.1, ARB39483.1, ARB39484.1, B5728_00340, ARB39492.1, B5728_02780, ARB39849.1, fecD, ARB39855.1, ARB39973.1, ARB39974.1, ARB40089.1, B5728_12515, ARB41359.1, ARB41360.1, ARB41361.1, ARB41456.1, ARB41457.1, ARB41458.1, ARB41459.1
Periplasmic binding protein, and FecCD transport family: ARB39470.1, ARB39492.1, B5728_02780, ARB39849.1, fecD, ARB39855.1, ARB39973.1, ARB39974.1, ARB40089.1, B5728_12515, ARB41359.1, ARB41360.1, ARB41361.1
FecCD transport family, and Periplasmic binding protein: B5728_02780, ARB39849.1, fecD, ARB39973.1, ARB39974.1, ARB40089.1
FecCD transport family, and Periplasmic binding protein: ARB39470.1, B5728_12515, ARB41359.1, ARB41360.1, ARB41361.1
Mixed, incl. HD domain, and tRNA synthetases class I (C) catalytic domain: argS, ARB39482.1, ARB39483.1, ARB39484.1, B5728_00340
Iron ion transmembrane transport, and Peptidase propeptide and YPEB domain: ARB41439.1, ARB41440.1, ARB41593.1, ARB41441.1, ARB41442.1
Polyamine transport, and Protein of unknown function (DUF4064): ARB41062.1, ARB41063.1, ARB41064.1, ARB41065.1, potA
